XMP biosynthesis via de novo pathway in Winogradskyella pacifica

Class: Purine metabolism. Proteins placed by automatic annotation (unreviewed entries).

Sub-pathway: XMP from IMP
Step 1 of 1: IMP dehydrogenase (EC 1.1.1.205). Genes: guaB (DFQ09_10874, A0A3D9LLH7)
  IMP + NAD(+) + H2O = XMP + NADH + H(+) [RHEA:11708]
